Target: Strn3
Organism: Rattus norvegicus (translated from human by orthology)
Evidence: text mining, prediction, high-throughput screens or automatic expansion of pathway diagrams; not curated as such by hand
Identifier: P58405
Protein name: Striatin-3

Text-mined or predicted regulation:
Transcription factors without a cited paper, each regulates transcription of Strn3: A0A8I5ZMQ8, Gata2, Hnf4a [PAZAR, DoRothEA confidence D]; A6K7B1, Atf3, Ep300, Hnf4g, Irf3, Jun, Jund, Nrf1, Nrif1, Sin3a, Srebf1, Srebf2, Taf1 [ENCODE-proximal]; Foxa1 [ENCODE-proximal, PAZAR, DoRothEA confidence D]